D-ribose degradation in Weissella soli

Class: Carbohydrate metabolism. Proteins placed by automatic annotation (unreviewed entries).

Sub-pathway: D-ribose 5-phosphate from beta-D-ribopyranose
Step 2 of 2: ribokinase (EC 2.7.1.15). Genes: rbsK (DFP99_1627, A0A288QUU1), rbsK (DFP99_1471, A0A288QVX5)
  D-ribose + ATP = D-ribose 5-phosphate + ADP + H(+) [RHEA:13697]
